Glycolate biosynthesis in Duganella flavida

Class: Organic acid metabolism. Proteins placed by automatic annotation (unreviewed entries).

Sub-pathway: glycolate from 2-phosphoglycolate
Step 1 of 1: phosphoglycolate phosphatase (EC 3.1.3.18). Genes: GTP46_00030 (A0A6L8K3A5)
  2-phosphoglycolate + H2O = glycolate + phosphate [RHEA:14369]
